Organism: Pycnonotus jocosus. Proteins placed by automatic annotation (unreviewed entries).

Sub-pathway: glutathione from L-cysteine and L-glutamate
Step 1 of 2: glutamate--cysteine ligase (EC 6.3.2.2). Genes: Gclc (PYCJOC_R06228, A0A7L2PFC5)
  L-cysteine + L-glutamate + ATP = gamma-L-glutamyl-L-cysteine + ADP + phosphate + H(+) [RHEA:13285]
Step 2 of 2: glutathione synthase (EC 6.3.2.3). Genes: Gss (PYCJOC_R14066, A0A7L2PHL8)
  gamma-L-glutamyl-L-cysteine + glycine + ATP = glutathione + ADP + phosphate + H(+) [RHEA:13557]

Not placed at a step:
Other members. Genes: Gclm (PYCJOC_R08924, A0A7L2PIG9)

Pathway: glutathione biosynthesis (sulfur metabolism) in Pycnonotus jocosus.
